# Inositol phosphate metabolism - Moschus berezovskii (Chinese forest musk deer)
KEGG pathway mbez00562
Organism: Moschus berezovskii (Chinese forest musk deer) (Eukaryotes > Animals > Mammals > Artiodactyla)
The steps and any description are KEGG's general ones. This genome's genes are matched to them by orthology.
Class: Metabolism > Carbohydrate metabolism

## Inositol phosphate metabolism, PI=> PIP2 => Ins(1,4,5)P3 => Ins(1,3,4,5)P4 (module M00130, complete in this genome)
1) 1-Phosphatidyl-D-myo-inositol => 1-Phosphatidyl-1D-myo-inositol 4-phosphate. ATP + 1-Phosphatidyl-D-myo-inositol <=> ADP + 1-Phosphatidyl-1D-myo-inositol 4-phosphate (R03361, EC 2.7.1.67). Catalysed by phosphatidylinositol 4-kinase A: PI4KA (129542507); phosphatidylinositol 4-kinase type 2: PI4K2A (129555480), PI4K2B (129561735); phosphatidylinositol 4-kinase B: PI4KB (129540670).
2) 1-Phosphatidyl-1D-myo-inositol 4-phosphate => 1-Phosphatidyl-D-myo-inositol 4,5-bisphosphate. ATP + 1-Phosphatidyl-1D-myo-inositol 4-phosphate <=> ADP + 1-Phosphatidyl-D-myo-inositol 4,5-bisphosphate (R03469, EC 2.7.1.68). Catalysed by 1-phosphatidylinositol-4-phosphate 5-kinase: PIP5K1A (129541834), PIP5K1B (129557632), PIP5K1C (129558539); phosphatidylinositol-4-phosphate 5-kinase-like protein 1: PIP5KL1 (129539589).
3) 1-Phosphatidyl-D-myo-inositol 4,5-bisphosphate => D-myo-Inositol 1,4,5-trisphosphate. 1-Phosphatidyl-D-myo-inositol 4,5-bisphosphate + H2O <=> D-myo-Inositol 1,4,5-trisphosphate + 1,2-Diacyl-sn-glycerol (R03435, EC 3.1.4.11). Catalysed by phosphatidylinositol phospholipase C, gamma-1: PLCG1 (129563552); phosphatidylinositol phospholipase C, delta: PLCD4 (129537808), PLCD3 (129544503), PLCD1 (129548145); phosphatidylinositol phospholipase C, beta: PLCB3 (129548814), PLCB4 (129556526), PLCB1 (129556560), PLCB2 (129563187); phosphatidylinositol phospholipase C, gamma-2: PLCG2 (129547229); phosphatidylinositol phospholipase C, epsilon: PLCE1 (129555525); phosphatidylinositol phospholipase C, zeta: PLCZ1 (129536847); phosphatidylinositol phospholipase C, eta: PLCH1 (129546362), PLCH2 (129551436).
4) D-myo-Inositol 1,4,5-trisphosphate => 1D-myo-Inositol 1,3,4,5-tetrakisphosphate. ATP + D-myo-Inositol 1,4,5-trisphosphate <=> ADP + 1D-myo-Inositol 1,3,4,5-tetrakisphosphate (R03433, EC 2.7.1.127). Catalysed by 1D-myo-inositol-triphosphate 3-kinase: ITPKC (129546795), ITPKB (129551627), ITPKA (129563237).

## Inositol phosphate metabolism, Ins(1,3,4,5)P4 => Ins(1,3,4)P3 => myo-inositol (module M00131, complete in this genome)
1) 1D-myo-Inositol 1,3,4,5-tetrakisphosphate => 1D-myo-Inositol 1,3,4-trisphosphate. 1D-myo-Inositol 1,3,4,5-tetrakisphosphate + H2O <=> 1D-myo-Inositol 1,3,4-trisphosphate + Orthophosphate (R03430, EC 3.1.3.56). Catalysed by inositol polyphosphate 5-phosphatase INPP5A: INPP5A (129555233); inositol polyphosphate 5-phosphatase INPP5J/K: INPP5K (129541310), INPP5J (129542733).
2) 1D-myo-Inositol 1,3,4-trisphosphate => D-myo-Inositol 3,4-bisphosphate. 1D-myo-Inositol 1,3,4-trisphosphate + H2O <=> D-myo-Inositol 3,4-bisphosphate + Orthophosphate (R03427, EC 3.1.3.57). Catalysed by inositol polyphosphate 1-phosphatase: INPP1 (129538163).
3) D-myo-Inositol 3,4-bisphosphate => 1D-myo-Inositol 3-phosphate. D-myo-Inositol 3,4-bisphosphate + H2O <=> 1D-myo-Inositol 3-phosphate + Orthophosphate (R04372, EC 3.1.3.66). Catalysed by inositol polyphosphate-4-phosphatase: INPP4A (129539703), INPP4B (129542374).
4) 1D-myo-Inositol 3-phosphate => myo-Inositol. 1D-myo-Inositol 3-phosphate + H2O <=> myo-Inositol + Orthophosphate (R01187, EC 3.1.3.25). Catalysed by myo-inositol-1(or 4)-monophosphatase: IMPA2 (129549797), IMPA1 (129560093).

## Inositol phosphate metabolism, Ins(1,3,4)P3 => phytate (module M00132, partly present)
1) 1D-myo-Inositol 1,3,4-trisphosphate => 1D-myo-Inositol 1,3,4,6-tetrakisphosphate. ATP + 1D-myo-Inositol 1,3,4-trisphosphate <=> ADP + 1D-myo-Inositol 1,3,4,6-tetrakisphosphate (R03429, EC 2.7.1.159). Catalysed by inositol-1,3,4-trisphosphate 5/6-kinase / inositol-tetrakisphosphate 1-kinase: ITPK1 (129550596).
2) 1D-myo-Inositol 1,3,4,6-tetrakisphosphate => 1D-myo-Inositol 1,3,4,5,6-pentakisphosphate. ATP + 1D-myo-Inositol 1,3,4,6-tetrakisphosphate <=> ADP + 1D-myo-Inositol 1,3,4,5,6-pentakisphosphate (R03478, EC 2.7.1.140). Catalysed by inositol-polyphosphate multikinase: IPMK (129555598).
3) 1D-myo-Inositol 1,3,4,5,6-pentakisphosphate => Phytic acid. Reaction R05202. No gene is listed for this step.

## Further reactions
1-Phosphatidyl-D-myo-inositol => Inositol 1-phosphate. 1-Phosphatidyl-D-myo-inositol + H2O <=> Inositol 1-phosphate + 1,2-Diacyl-sn-glycerol (R03332, EC 3.1.4.11). Catalysed by phosphatidylinositol phospholipase C, gamma-1: PLCG1; phosphatidylinositol phospholipase C, delta: PLCD4, PLCD3, PLCD1; phosphatidylinositol phospholipase C, beta: PLCB3, PLCB4, PLCB1, PLCB2; phosphatidylinositol phospholipase C, gamma-2: PLCG2; phosphatidylinositol phospholipase C, epsilon: PLCE1; phosphatidylinositol phospholipase C, zeta: PLCZ1; phosphatidylinositol phospholipase C, eta: PLCH1, PLCH2.
Inositol 1-phosphate => myo-Inositol. Inositol 1-phosphate + H2O <=> myo-Inositol + Orthophosphate (R01185, EC 3.1.3.25). Catalysed by myo-inositol-1(or 4)-monophosphatase: IMPA2, IMPA1.
3-Oxopropanoate => Acetyl-CoA. 3-Oxopropanoate + CoA + NAD+ <=> Acetyl-CoA + CO2 + NADH + H+ (R00705, EC 1.2.1.18, 1.2.1.27). Catalysed by malonate-semialdehyde dehydrogenase (acetylating) / methylmalonate-semialdehyde dehydrogenase: ALDH6A1 (129562856).
3-Oxopropanoate => Acetyl-CoA. 3-Oxopropanoate + CoA + NADP+ <=> Acetyl-CoA + CO2 + NADPH + H+ (R00706, EC 1.2.1.18). Catalysed by malonate-semialdehyde dehydrogenase (acetylating) / methylmalonate-semialdehyde dehydrogenase: ALDH6A1.
Glycerone phosphate => D-Glyceraldehyde 3-phosphate. D-Glyceraldehyde 3-phosphate <=> Glycerone phosphate (R01015, EC 5.3.1.1). Catalysed by triosephosphate isomerase (TIM): TPI1 (129536799).
myo-Inositol => D-Glucuronate. myo-Inositol + Oxygen <=> D-Glucuronate + H2O (R01184, EC 1.13.99.1). Catalysed by inositol oxygenase: MIOX (129536167).
myo-Inositol => 1-Phosphatidyl-D-myo-inositol. CDP-diacylglycerol + myo-Inositol <=> CMP + 1-Phosphatidyl-D-myo-inositol (R01802, EC 2.7.8.11). Catalysed by CDP-diacylglycerol--inositol 3-phosphatidyltransferase: CDIPT (129545516), 129561328.
1-Phosphatidyl-D-myo-inositol => 1-Phosphatidyl-1D-myo-inositol 3-phosphate. ATP + 1-Phosphatidyl-D-myo-inositol <=> ADP + 1-Phosphatidyl-1D-myo-inositol 3-phosphate (R03362, EC 2.7.1.137, 2.7.1.154). Catalysed by phosphatidylinositol 3-kinase: PIK3C3 (129549677); phosphatidylinositol-4-phosphate 3-kinase: PIK3C2G (129535709), PIK3C2B (129551771), PIK3C2A (129554473).
1-Phosphatidyl-1D-myo-inositol 3-phosphate => 1-Phosphatidyl-D-myo-inositol. 1-Phosphatidyl-1D-myo-inositol 3-phosphate + H2O <=> 1-Phosphatidyl-D-myo-inositol + Orthophosphate (R03363, EC 3.1.3.64, 3.1.3.67). Catalysed by myotubularin: MTM1 (129564476); phosphatidylinositol-3,4,5-trisphosphate 3-phosphatase and dual-specificity protein phosphatase PTEN: PTEN (129555578).
Phosphatidylinositol-3,4,5-trisphosphate => 1-Phosphatidyl-D-myo-inositol 4,5-bisphosphate. Phosphatidylinositol-3,4,5-trisphosphate + H2O <=> 1-Phosphatidyl-D-myo-inositol 4,5-bisphosphate + Orthophosphate (R04513, EC 3.1.3.67). Catalysed by phosphatidylinositol-3,4,5-trisphosphate 3-phosphatase and dual-specificity protein phosphatase PTEN: PTEN.
1-Phosphatidyl-D-myo-inositol 4,5-bisphosphate => 1-Phosphatidyl-1D-myo-inositol 4-phosphate. 1-Phosphatidyl-D-myo-inositol 4,5-bisphosphate + H2O <=> 1-Phosphatidyl-1D-myo-inositol 4-phosphate + Orthophosphate (R04404, EC 3.1.3.36). Catalysed by inositol polyphosphate 5-phosphatase INPP5B/F: INPP5B (129540750), OCRL (129564334); inositol polyphosphate 5-phosphatase INPP5E: INPP5E (129539336); synaptojanin: SYNJ1 (129552660), SYNJ2 (129560856).
1-Phosphatidyl-1D-myo-inositol 4-phosphate => 1-Phosphatidyl-1D-myo-inositol 3,4-bisphosphate. ATP + 1-Phosphatidyl-1D-myo-inositol 4-phosphate <=> ADP + 1-Phosphatidyl-1D-myo-inositol 3,4-bisphosphate (R05795, EC 2.7.1.154). Catalysed by phosphatidylinositol-4-phosphate 3-kinase: PIK3C2G, PIK3C2B, PIK3C2A.
1-Phosphatidyl-1D-myo-inositol 3,4-bisphosphate => 1-Phosphatidyl-1D-myo-inositol 3-phosphate. 1-Phosphatidyl-1D-myo-inositol 3,4-bisphosphate + H2O <=> 1-Phosphatidyl-1D-myo-inositol 3-phosphate + Orthophosphate (R07299, EC 3.1.3.66). Catalysed by inositol polyphosphate-4-phosphatase: INPP4A, INPP4B.
1-Phosphatidyl-1D-myo-inositol 3-phosphate => 1-Phosphatidyl-1D-myo-inositol 3,5-bisphosphate. ATP + 1-Phosphatidyl-1D-myo-inositol 3-phosphate <=> ADP + 1-Phosphatidyl-1D-myo-inositol 3,5-bisphosphate (R05802, EC 2.7.1.150). Catalysed by 1-phosphatidylinositol-3-phosphate 5-kinase: PIKFYVE (129537633).
1-Phosphatidyl-1D-myo-inositol 3,5-bisphosphate => 1-Phosphatidyl-1D-myo-inositol 5-phosphate. 1-Phosphatidyl-1D-myo-inositol 3,5-bisphosphate + H2O <=> 1-Phosphatidyl-1D-myo-inositol 5-phosphate + Orthophosphate (R10928, EC 3.1.3.95). Catalysed by myotubularin: MTM1; myotubularin-related protein 1/2: MTMR1 (129535211), MTMR2 (129554265); myotubularin-related protein 3/4: MTMR4 (129539176), MTMR3 (129542677); myotubularin-related protein 6/7/8: MTMR8 (129534788), MTMR7 (129549344), MTMR6 (129556381); myotubularin-related protein 14: MTMR14 (129548054).
1-Phosphatidyl-1D-myo-inositol 5-phosphate => 1-Phosphatidyl-D-myo-inositol 4,5-bisphosphate. ATP + 1-Phosphatidyl-1D-myo-inositol 5-phosphate <=> ADP + 1-Phosphatidyl-D-myo-inositol 4,5-bisphosphate (R05803, EC 2.7.1.149). Catalysed by 1-phosphatidylinositol-5-phosphate 4-kinase: PIP4K2C (129535946), PIP4K2B (129544332), 129556587, PIP4K2A (129557614).
1-Phosphatidyl-D-myo-inositol 4,5-bisphosphate => Phosphatidylinositol-3,4,5-trisphosphate. ATP + 1-Phosphatidyl-D-myo-inositol 4,5-bisphosphate <=> ADP + Phosphatidylinositol-3,4,5-trisphosphate (R04545, EC 2.7.1.153). Catalysed by phosphatidylinositol-4,5-bisphosphate 3-kinase catalytic subunit alpha/beta/delta: PIK3CB (129547146), PIK3CD (129551508); phosphatidylinositol-4,5-bisphosphate 3-kinase catalytic subunit gamma: PIK3CG (129552393).
Phosphatidylinositol-3,4,5-trisphosphate => 1-Phosphatidyl-1D-myo-inositol 3,4-bisphosphate. Phosphatidylinositol-3,4,5-trisphosphate + H2O <=> 1-Phosphatidyl-1D-myo-inositol 3,4-bisphosphate + Orthophosphate (R09827, EC 3.1.3.36, 3.1.3.86). Catalysed by inositol polyphosphate 5-phosphatase INPP5B/F: INPP5B, OCRL; phosphatidylinositol-3,4,5-trisphosphate 5-phosphatase 1: INPP5D (129540813); phosphatidylinositol-3,4,5-trisphosphate 5-phosphatase 2: INPPL1 (129554633); inositol polyphosphate 5-phosphatase INPP5E: INPP5E; synaptojanin: SYNJ1, SYNJ2.
1-Phosphatidyl-1D-myo-inositol 3,5-bisphosphate => 1-Phosphatidyl-1D-myo-inositol 3-phosphate. 1-Phosphatidyl-1D-myo-inositol 3,5-bisphosphate + H2O <=> 1-Phosphatidyl-1D-myo-inositol 3-phosphate + Orthophosphate (R12124, EC 3.1.3.-). Catalysed by phosphatidylinositol 3,5-bisphosphate 5-phosphatase: FIG4 (129560759).
1-Phosphatidyl-1D-myo-inositol 4-phosphate => 1-Phosphatidyl-D-myo-inositol. 1-Phosphatidyl-1D-myo-inositol 4-phosphate + H2O <=> 1-Phosphatidyl-D-myo-inositol + Orthophosphate (R11680, EC 3.1.3.-). Catalysed by phosphatidylinositol 4-phosphatase: SACM1L (129547749); phosphatidylinositol 4-phosphatase: INPP5F (129555297).
D-myo-Inositol 1,4,5-trisphosphate => 1D-myo-Inositol 1,4-bisphosphate. D-myo-Inositol 1,4,5-trisphosphate + H2O <=> 1D-myo-Inositol 1,4-bisphosphate + Orthophosphate (R03394, EC 3.1.3.56). Catalysed by inositol polyphosphate 5-phosphatase INPP5A: INPP5A; inositol polyphosphate 5-phosphatase INPP5J/K: INPP5K, INPP5J.
1D-myo-Inositol 1,4-bisphosphate => myo-Inositol 4-phosphate. 1D-myo-Inositol 1,4-bisphosphate + H2O <=> myo-Inositol 4-phosphate + Orthophosphate (R03393, EC 3.1.3.57). Catalysed by inositol polyphosphate 1-phosphatase: INPP1.
myo-Inositol 4-phosphate => myo-Inositol. myo-Inositol 4-phosphate + H2O <=> myo-Inositol + Orthophosphate (R01186, EC 3.1.3.25). Catalysed by myo-inositol-1(or 4)-monophosphatase: IMPA2, IMPA1.
D-myo-Inositol 1,4,5-trisphosphate => 1D-myo-Inositol 1,4,5,6-tetrakisphosphate. ATP + D-myo-Inositol 1,4,5-trisphosphate <=> ADP + 1D-myo-Inositol 1,4,5,6-tetrakisphosphate (R05800, EC 2.7.1.151). Catalysed by inositol-polyphosphate multikinase: IPMK.
1D-myo-Inositol 1,4,5,6-tetrakisphosphate => 1D-myo-Inositol 1,3,4,5,6-pentakisphosphate. ATP + 1D-myo-Inositol 1,4,5,6-tetrakisphosphate <=> ADP + 1D-myo-Inositol 1,3,4,5,6-pentakisphosphate (R05801, EC 2.7.1.151). Catalysed by inositol-polyphosphate multikinase: IPMK.
1D-myo-Inositol 1,3,4,5-tetrakisphosphate => D-myo-Inositol 1,4,5-trisphosphate. 1D-myo-Inositol 1,3,4,5-tetrakisphosphate + H2O <=> D-myo-Inositol 1,4,5-trisphosphate + Orthophosphate (R03434, EC 3.1.3.62). Catalysed by multiple inositol-polyphosphate phosphatase / 2,3-bisphosphoglycerate 3-phosphatase: MINPP1 (129555583).
1D-myo-Inositol 1,3,4-trisphosphate => 1D-myo-Inositol 1,3,4,5-tetrakisphosphate. ATP + 1D-myo-Inositol 1,3,4-trisphosphate <=> ADP + 1D-myo-Inositol 1,3,4,5-tetrakisphosphate (R03428, EC 2.7.1.159). Catalysed by inositol-1,3,4-trisphosphate 5/6-kinase / inositol-tetrakisphosphate 1-kinase: ITPK1.
Phytic acid => 1-Diphosinositol pentakisphosphate. ATP + Phytic acid <=> ADP + 1-Diphosinositol pentakisphosphate (R05799, EC 2.7.4.24). Catalysed by inositol-hexakisphosphate/diphosphoinositol-pentakisphosphate 1-kinase: PPIP5K1 (129550563), PPIP5K2 (129558553).
1-Diphosinositol pentakisphosphate => 1D-myo-Inositol 1,5-bis(diphosphate) 2,3,4,6-tetrakisphosphate. ATP + 1-Diphosinositol pentakisphosphate <=> ADP + 1D-myo-Inositol 1,5-bis(diphosphate) 2,3,4,6-tetrakisphosphate (R10548, EC 2.7.4.21). Catalysed by inositol-hexakisphosphate 5-kinase: IP6K3 (129543847), IP6K2 (129547815), IP6K1 (129547845).
Phytic acid => 5-PP-InsP5. ATP + Phytic acid <=> ADP + 5-PP-InsP5 (R09087, EC 2.7.4.21). Catalysed by inositol-hexakisphosphate 5-kinase: IP6K3, IP6K2, IP6K1.
5-PP-InsP5 => 1D-myo-Inositol 1,5-bis(diphosphate) 2,3,4,6-tetrakisphosphate. ATP + 5-PP-InsP5 <=> ADP + 1D-myo-Inositol 1,5-bis(diphosphate) 2,3,4,6-tetrakisphosphate (R08964, EC 2.7.4.24). Catalysed by inositol-hexakisphosphate/diphosphoinositol-pentakisphosphate 1-kinase: PPIP5K1, PPIP5K2.
D-myo-Inositol 1,3-bisphosphate => Inositol 1-phosphate. D-myo-Inositol 1,3-bisphosphate + H2O <=> Inositol 1-phosphate + Orthophosphate (R03330, EC 3.1.3.64). Catalysed by myotubularin: MTM1.
1D-myo-Inositol 3,4,5,6-tetrakisphosphate <=> 1D-myo-Inositol 1,3,4,5,6-pentakisphosphate. ATP + 1D-myo-Inositol 3,4,5,6-tetrakisphosphate <=> ADP + 1D-myo-Inositol 1,3,4,5,6-pentakisphosphate (R03479, EC 2.7.1.134). Catalysed by inositol-1,3,4-trisphosphate 5/6-kinase / inositol-tetrakisphosphate 1-kinase: ITPK1.
D-Glucose 6-phosphate <=> 1D-myo-Inositol 3-phosphate (R07324, EC 5.5.1.4). Catalysed by myo-inositol-1-phosphate synthase: ISYNA1 (129559159).

## Modules complete in this genome
Inositol phosphate metabolism, PI=> PIP2 => Ins(1,4,5)P3 => Ins(1,3,4,5)P4 (M00130)
Inositol phosphate metabolism, Ins(1,3,4,5)P4 => Ins(1,3,4)P3 => myo-inositol (M00131)
